Organism: Mesotoga prima MesG1.Ag.4.2, genome GCF_000147715.2 (Thermotogota); 9 of 18 orthologous groups of one pathway present.

- GpsA, Glycerol-3-phosphate dehydrogenase (COG0240; EC 1.1.1.94): THEBA_RS00915 (WP_014730068.1, 359 aa), THEBA_RS00955 (WP_014730074.1, 359 aa)
  (1) sn-glycerol 3-phosphate + NAD(+) = dihydroxyacetone phosphate + NADH + H(+). (2) sn-glycerol 3-phosphate + NADP(+) = dihydroxyacetone phosphate + NADPH + H(+)
- DAK1, Dihydroxyacetone kinase (COG2376; EC 2.7.1.29;EC 2.7.1.121): THEBA_RS12630 (WP_014731865.1, 330 aa), THEBA_RS12635 (WP_014731866.1, 214 aa)
  dihydroxyacetone + ATP = dihydroxyacetone phosphate + ADP + H(+); dihydroxyacetone + phosphoenolpyruvate = dihydroxyacetone phosphate + pyruvate
- Dxr, 1-deoxy-D-xylulose 5-phosphate reductoisomerase (COG0743; EC 1.1.1.267): THEBA_RS06820 (WP_006486768.1, 376 aa)
  2-C-methyl-D-erythritol 4-phosphate + NADP(+) = 1-deoxy-D-xylulose 5-phosphate + NADPH + H(+)
- IspA, Geranylgeranyl pyrophosphate synthase (COG0142; EC 2.5.1.10): THEBA_RS01465 (WP_014730156.1, 279 aa)
  isopentenyl diphosphate + (2E)-geranyl diphosphate = (2E,6E)-farnesyl diphosphate + diphosphate
- IspD, 2-C-methyl-D-erythritol 4-phosphate cytidylyltransferase (COG1211; EC 2.7.7.60): THEBA_RS07285 (WP_014731069.1, 228 aa)
  2-C-methyl-D-erythritol 4-phosphate + CTP + H(+) = 4-CDP-2-C-methyl-D-erythritol + diphosphate
- IspE, 4-diphosphocytidyl-2-C-methyl-D-erythritol 2-phosphate synthase (COG1947; EC 2.7.1.148): THEBA_RS02115 (WP_014730241.1, 289 aa)
  4-CDP-2-C-methyl-D-erythritol + ATP = 4-CDP-2-C-methyl-D-erythritol 2-phosphate + ADP + H(+)
- IspF, 2-C-methyl-D-erythritol 2,4-cyclodiphosphate synthase (COG0245; EC 4.6.1.12): THEBA_RS03675 (WP_236609203.1, 151 aa)
  4-CDP-2-C-methyl-D-erythritol 2-phosphate = 2-C-methyl-D-erythritol 2,4-cyclic diphosphate + CMP
- IspG, 4-hydroxy-3-methylbut-2-enyl diphosphate synthase IspG/GcpE (COG0821; EC 1.17.7.1;EC 1.17.7.3): THEBA_RS06830 (WP_014730987.1, 346 aa)
  (2E)-4-hydroxy-3-methylbut-2-enyl diphosphate + 2 oxidized [2Fe-2S]-[ferredoxin] + H2O = 2-C-methyl-D-erythritol 2,4-cyclic diphosphate + 2 reduced [2Fe-2S]-[ferredoxin] + H(+); (2E)-4-hydroxy-3-methylbut-2-enyl diphosphate + oxidized [flavodoxin] + H2O + 2 H(+) = 2-C-methyl-D-erythritol 2,4-cyclic diphosphate + reduced [flavodoxin]
- IspH, 4-Hydroxy-3-methylbut-2-enyl diphosphate reductase IspH (COG0761; EC 1.17.7.4): THEBA_RS05305 (WP_014730752.1, 507 aa)
  (1) isopentenyl diphosphate + 2 oxidized [2Fe-2S]-[ferredoxin] + H2O = (2E)-4-hydroxy-3-methylbut-2-enyl diphosphate + 2 reduced [2Fe-2S]-[ferredoxin] + 2 H(+). (2) dimethylallyl diphosphate + 2 oxidized [2Fe-2S]-[ferredoxin] + H2O = (2E)-4-hydroxy-3-methylbut-2-enyl diphosphate + 2 reduced [2Fe-2S]-[ferredoxin] + 2 H(+)
Not found in this genome: GlpA (COG0578), GldA (COG0371), PksG (COG3425), HMG1 (COG1257), ERG12 (COG1577), ERG8 (COG3890), MVD1 (COG3407), Idi (COG1443), LldD (COG1304)

Pathway or system: Isoprenoid biosynthesis.
